# RNA biosynthesis > RNA polymerase II-dependent transcription > transcription termination > helicase (SEN1)

Organism: Citrus clementina
Source: MapMan bin assignment (PLAZA 5.0)

Genes assigned to this bin (1):
- LOC18045729 (uncharacterized LOC18045729)

Identifier: 15.3.6.1
Parent bin: RNA biosynthesis > RNA polymerase II-dependent transcription > transcription termination
